Isopentenyl diphosphate biosynthesis via DXP pathway in Cupriavidus cauae

Class: Isoprenoid biosynthesis. Proteins placed by automatic annotation (unreviewed entries).

Sub-pathway: isopentenyl diphosphate from 1-deoxy-D-xylulose 5-phosphate
Step 1 of 6: 1-deoxy-D-xylulose-5-phosphate reductoisomerase (EC 1.1.1.267). Genes: dxr (F1599_00435, A0A5M8BCI3)
  2-C-methyl-D-erythritol 4-phosphate + NADP(+) = 1-deoxy-D-xylulose 5-phosphate + NADPH + H(+) [RHEA:13717]
Step 2 of 6: 2-C-methyl-D-erythritol 4-phosphate cytidylyltransferase (EC 2.7.7.60). Genes: ispD (F1599_10720, A0A5M8AT79)
  2-C-methyl-D-erythritol 4-phosphate + CTP + H(+) = 4-CDP-2-C-methyl-D-erythritol + diphosphate [RHEA:13429]
Step 3 of 6: 4-(cytidine 5'-diphospho)-2-C-methyl-D-erythritol kinase (EC 2.7.1.148). Genes: ispE (F1599_23310, A0A5M8A4X3)
  4-CDP-2-C-methyl-D-erythritol + ATP = 4-CDP-2-C-methyl-D-erythritol 2-phosphate + ADP + H(+) [RHEA:18437]
Step 4 of 6: 2-C-methyl-D-erythritol 2,4-cyclodiphosphate synthase (EC 4.6.1.12). Genes: ispF (F1599_10715, A0A5M8AP10)
  4-CDP-2-C-methyl-D-erythritol 2-phosphate = 2-C-methyl-D-erythritol 2,4-cyclic diphosphate + CMP [RHEA:23864]
Step 5 of 6: (E)-4-hydroxy-3-methylbut-2-enyl-diphosphate synthase (flavodoxin) (EC 1.17.7.3). Genes: ispG (F1599_18530, A0A5M8A7T0)
  (2E)-4-hydroxy-3-methylbut-2-enyl diphosphate + oxidized [flavodoxin] + H2O + 2 H(+) = 2-C-methyl-D-erythritol 2,4-cyclic diphosphate + reduced [flavodoxin] [RHEA:43604]
Step 6 of 6: 4-hydroxy-3-methylbut-2-enyl diphosphate reductase (EC 1.17.7.4). Genes: ispH (F1599_13570, A0A5M8AGJ6), ispH (F1599_13010, A0A5M8ASL8)
  isopentenyl diphosphate + 2 oxidized [2Fe-2S]-[ferredoxin] + H2O = (2E)-4-hydroxy-3-methylbut-2-enyl diphosphate + 2 reduced [2Fe-2S]-[ferredoxin] + 2 H(+) [RHEA:24488]
  dimethylallyl diphosphate + 2 oxidized [2Fe-2S]-[ferredoxin] + H2O = (2E)-4-hydroxy-3-methylbut-2-enyl diphosphate + 2 reduced [2Fe-2S]-[ferredoxin] + 2 H(+) [RHEA:24825]
